# Cytoskeleton organisation > microfilament network > myosin microfilament-based motor protein activities > myosin receptor (MyoB)

Organism: Miscanthus sinensis
Source: MapMan bin assignment (PLAZA 5.0)

Genes assigned to this bin (12):
Misin01G047300, Misin01G226400, Misin01G409700, Misin01G470800, Misin02G031700, Misin02G097700, Misin02G218400, Misin02G398500, Misin02G465000, Misin05G289700, Misin14G138600, MisinT464500

Identifier: 20.2.4.3
Parent bin: Cytoskeleton organisation > microfilament network > myosin microfilament-based motor protein activities
